Phytohormone action > jasmonic acid > biosynthesis > 13-lipoxygenase (LOX)
Helianthus annuus, MapMan bin assignment (PLAZA 5.0)

Identifier: 11.7.1.2
Parent bin: Phytohormone action > jasmonic acid > biosynthesis

Genes assigned to this bin (15):
- HanXRQChr01g0021091
- HanXRQChr02g0056551
- HanXRQChr02g0056751
- HanXRQChr02g0056761
- HanXRQChr02g0056771
- HanXRQChr04g0094721
- HanXRQChr09g0260891
- HanXRQChr09g0260901
- HanXRQChr09g0276861
- HanXRQChr13g0404271
- HanXRQChr13g0404281
- HanXRQChr13g0404291
- HanXRQChr13g0404321
- HanXRQChr13g0404341
- HanXRQChr13g0404381
